Psychrobacter_glaciei_S2_bc02_testmultiplegenomes (TheMEMOLab/SalmonMicrobialGenomeAtlas_SMGA): Exchange and demand reactions
Organism: Psychrobacter glaciei
6 reactions.

Boundary reactions, extracellular space, both ways: 2 Aminoethyl phosphonate; Methane; L Cystine; Enterochelin; Fe-enterobactin.
Boundary reactions, cytosol, both ways: S-Adenosyl-4-methylthio-2-oxobutanoate.